L-valine biosynthesis in Ventosimonas gracilis

Class: Amino-acid biosynthesis. Proteins placed by automatic annotation (unreviewed entries).

Sub-pathway: L-valine from pyruvate
Step 1 of 4: acetolactate synthase (EC 2.2.1.6). Genes: ilvH (AXE65_09035, A0A139SXJ5), AXE65_09030 (A0A139SXJ6)
  2 pyruvate + H(+) = (2S)-2-acetolactate + CO2 [RHEA:25249]
Step 2 of 4: ketol-acid reductoisomerase (NADP(+)) (EC 1.1.1.86); ketol-acid reductoisomerase [NAD(P)(+)] (EC 1.1.1.383). Genes: ilvC (AXE65_09040, A0A139SXN2)
  (2R)-2,3-dihydroxy-3-methylbutanoate + NADP(+) = (2S)-2-acetolactate + NADPH + H(+) [RHEA:22068]
  (2R,3R)-2,3-dihydroxy-3-methylpentanoate + NADP(+) = (S)-2-ethyl-2-hydroxy-3-oxobutanoate + NADPH + H(+) [RHEA:13493]
Step 3 of 4: dihydroxy-acid dehydratase (EC 4.2.1.9). Genes: ilvD (AXE65_04050, A0A139SR88)
  (2R,3R)-2,3-dihydroxy-3-methylpentanoate = (S)-3-methyl-2-oxopentanoate + H2O [RHEA:27694]
  (2R)-2,3-dihydroxy-3-methylbutanoate = 3-methyl-2-oxobutanoate + H2O [RHEA:24809]
Step 4 of 4: branched-chain-amino-acid transaminase (EC 2.6.1.42). Genes: ilvE (AXE65_01690, A0A139SV52)
  L-valine + 2-oxoglutarate = 3-methyl-2-oxobutanoate + L-glutamate [RHEA:24813]
  L-leucine + 2-oxoglutarate = 4-methyl-2-oxopentanoate + L-glutamate [RHEA:18321]
  L-isoleucine + 2-oxoglutarate = (S)-3-methyl-2-oxopentanoate + L-glutamate [RHEA:24801]
